Organism: Oryza sativa ssp. japonica
Source: MapMan bin assignment (PLAZA 5.0)

Genes assigned to this bin (1):
- LOC4336204 (anaphase-promoting complex subunit 2)

MapMan bin: Cell cycle organisation > mitosis and meiosis > metaphase to anaphase transition > Anaphase-Promoting Complex/Cyclosome (APC/C)-dependent ubiquitination > APC/C E3 ubiquitin protein ligase complex > catalytic core subcomplex > scaffold component APC2
Identifier: 13.3.3.1.1.3.1
Parent bin: Cell cycle organisation > mitosis and meiosis > metaphase to anaphase transition > Anaphase-Promoting Complex/Cyclosome (APC/C)-dependent ubiquitination > APC/C E3 ubiquitin protein ligase complex > catalytic core subcomplex
